A KEGG organism pathway
Organism: Duffyella gerundensis (Prokaryotes > Bacteria > Enterobacteria > Duffyella)
The steps and any description are KEGG's general ones. This genome's genes are matched to them by orthology.

Reactions
Geraniol => Geranial. Geraniol + NADP+ <=> Geranial + NADPH + H+ (R03581, EC 1.1.1.183). Catalysed by alcohol/geraniol dehydrogenase (NADP+): yjgB (EM595_0200).
7-Methyl-3-oxo-6-octenoyl-CoA => 5-Methylhex-4-enoyl-CoA. 7-Methyl-3-oxo-6-octenoyl-CoA + CoA <=> 5-Methylhex-4-enoyl-CoA + Acetyl-CoA (R08091, EC 2.3.1.16). Catalysed by acetyl-CoA acyltransferase: fadI (EM595_2557), fadA (EM595_3284).
(2E)-5-Methylhexa-2,4-dienoyl-CoA => 3-Hydroxy-5-methylhex-4-enoyl-CoA. (2E)-5-Methylhexa-2,4-dienoyl-CoA + H2O <=> 3-Hydroxy-5-methylhex-4-enoyl-CoA (R08093, EC 4.2.1.17). Catalysed by 3-hydroxyacyl-CoA dehydrogenase / enoyl-CoA hydratase / 3-hydroxybutyryl-CoA epimerase: fadJ (EM595_2556); 3-hydroxyacyl-CoA dehydrogenase / enoyl-CoA hydratase / 3-hydroxybutyryl-CoA epimerase / enoyl-CoA isomerase: fadB (EM595_3283).
3-Hydroxy-5-methylhex-4-enoyl-CoA => 5-Methyl-3-oxo-4-hexenoyl-CoA. 3-Hydroxy-5-methylhex-4-enoyl-CoA + NAD+ <=> 5-Methyl-3-oxo-4-hexenoyl-CoA + NADH + H+ (R08094, EC 1.1.1.35). Catalysed by 3-hydroxyacyl-CoA dehydrogenase / enoyl-CoA hydratase / 3-hydroxybutyryl-CoA epimerase: fadJ; 3-hydroxyacyl-CoA dehydrogenase / enoyl-CoA hydratase / 3-hydroxybutyryl-CoA epimerase / enoyl-CoA isomerase: fadB.
5-Methyl-3-oxo-4-hexenoyl-CoA => 3-Methylcrotonyl-CoA. 5-Methyl-3-oxo-4-hexenoyl-CoA + CoA <=> 3-Methylcrotonyl-CoA + Acetyl-CoA (R08095, EC 2.3.1.16). Catalysed by acetyl-CoA acyltransferase: fadI, fadA.
cis-2-Methyl-5-isopropylhexa-2,5-dienoyl-CoA => 3-Hydroxy-2,6-dimethyl-5-methylene-heptanoyl-CoA. cis-2-Methyl-5-isopropylhexa-2,5-dienoyl-CoA + H2O <=> 3-Hydroxy-2,6-dimethyl-5-methylene-heptanoyl-CoA (R06411, EC 4.2.1.17). Catalysed by 3-hydroxyacyl-CoA dehydrogenase / enoyl-CoA hydratase / 3-hydroxybutyryl-CoA epimerase: fadJ; 3-hydroxyacyl-CoA dehydrogenase / enoyl-CoA hydratase / 3-hydroxybutyryl-CoA epimerase / enoyl-CoA isomerase: fadB.
trans-2-Methyl-5-isopropylhexa-2,5-dienoyl-CoA => 3-Hydroxy-2,6-dimethyl-5-methylene-heptanoyl-CoA. trans-2-Methyl-5-isopropylhexa-2,5-dienoyl-CoA + H2O <=> 3-Hydroxy-2,6-dimethyl-5-methylene-heptanoyl-CoA (R06412, EC 4.2.1.17). Catalysed by 3-hydroxyacyl-CoA dehydrogenase / enoyl-CoA hydratase / 3-hydroxybutyryl-CoA epimerase: fadJ; 3-hydroxyacyl-CoA dehydrogenase / enoyl-CoA hydratase / 3-hydroxybutyryl-CoA epimerase / enoyl-CoA isomerase: fadB.
Nerol => cis-Citral. Nerol + NADP+ <=> cis-Citral + NADPH + H+ (R08083, EC 1.1.1.183). Catalysed by alcohol/geraniol dehydrogenase (NADP+): yjgB.

The pathway described above: Pinene, camphor and geraniol degradation - Duffyella gerundensis
KEGG pathway ege00907
Class: Metabolism > Metabolism of terpenoids and polyketides
